MapMan bin: RNA biosynthesis > transcriptional regulation > B3  transcription factor superfamily > transcription factor (REM)
Species: Marchantia polymorpha
Database: MapMan bin assignment (MapMan store resource 538)
Identifier: 15.5.5.2
Parent bin: RNA biosynthesis > transcriptional regulation > B3  transcription factor superfamily

Genes assigned to this bin (1):
- mapoly0015s0164
